EMBL GEMs Methylocystis parvus OBBP: Murein Biosynthesis
Organism: Methylocystis parvus OBBP
12 reactions and 8 genes.
The model file names no subsystems; reactions are grouped by the subsystem or pathway that their identifiers have in BiGG, VMH, KEGG or MetaCyc, so a group may be only a fragment of its pathway.

- H2O + Two linked disacharide pentapeptide and tripeptide murein units (uncrosslinked, middle of chain) -> D-Alanine + Two linked disacharide tetrapeptide and tripeptide murein units (uncrosslinked, middle of chain) in the periplasm. Murein D,D-carboxypeptidase (murein5p3p) (periplasm) (EC 3.4.16.4), encoded by WP_016918299.1 or WP_016918753.1.
- H2O + Two linked disacharide tetrapeptide and tripeptide murein units (uncrosslinked, middle of chain) -> D-Alanine + Two linked disacharide tripeptide murein units (uncrosslinked, middle of chain) in the periplasm. Murein L,D-carboxypeptidase (murein4p3p) (periplasm) (EC 3.4.17.13), no gene assigned.
- 2 Undecaprenyl-diphospho-N-acetylmuramoyl-(N-acetylglucosamine)-L-ala-D-glu-meso-2,6-diaminopimeloyl-D-ala-D-ala [cytosol] -> 2 H+ [cytosol] + 2 Undecaprenyl diphosphate [cytosol] + Two linked disacharide pentapeptide murein units (uncrosslinked, middle of chain) [periplasm]. Murein polymerizing transglycosylase, encoded by WP_016918292.1 or WP_016920492.1 or WP_016921882.1 or WP_026016220.1 or WP_085985233.1 or (WP_016919243.1 and WP_016921882.1).
- Two linked disacharide pentapeptide murein units (uncrosslinked, middle of chain) -> D-Alanine + Two disacharide linked murein units, pentapeptide crosslinked tetrapeptide (A2pm->D-ala) (middle of chain) in the periplasm. Murein crosslinking transpeptidase 1A:(A2pm->D-ala) (periplasm), encoded by WP_016918292.1.
- H2O + Two disacharide linked murein units, pentapeptide crosslinked tetrapeptide (A2pm->D-ala) (middle of chain) -> D-Alanine + Two disacharide linked murein units, tetrapeptide corsslinked tetrapeptide (A2pm->D-ala) (middle of chain) in the periplasm. Murein D,D-carboxypeptidase (murein5px4p) (periplasm) (EC 3.4.16.4), encoded by WP_016918299.1 or WP_016918753.1.
- Two linked disacharide pentapeptide murein units (uncrosslinked, middle of chain) -> D-Alanyl-D-alanine + Two disacharide linked murein units, pentapeptide corsslinked tripeptide (A2pm->A2pm) (middle of chain) in the periplasm. Murein crosslinking transpeptidase 1B:(A2pm->A2pm) (periplasm), encoded by WP_016918292.1.
- H2O + Two linked disacharide pentapeptide murein units (uncrosslinked, middle of chain) -> D-Alanine + Two linked disacharide pentapeptide and tetrapeptide murein units (uncrosslinked, middle of chain) in the periplasm. Murein D,D-carboxypeptidase (murein5p5p) (periplasm) (EC 3.4.16.4), encoded by WP_016918299.1 or WP_016918753.1.
- H2O + Two linked disacharide pentapeptide and tetrapeptide murein units (uncrosslinked, middle of chain) -> D-Alanine + Two linked disacharide tetrapeptide murein units (uncrosslinked, middle of chain) in the periplasm. Murein D,D-carboxypeptidase (murein5p4p) (periplasm) (EC 3.4.16.4), encoded by WP_016918299.1 or WP_016918753.1.
- H2O + Two linked disacharide tetrapeptide murein units (uncrosslinked, middle of chain) -> D-Alanine + Two linked disacharide tetrapeptide and tripeptide murein units (uncrosslinked, middle of chain) in the periplasm. Murein L,D-carboxypeptidase (murein4p4p) (periplasm) (EC 3.4.17.13), no gene assigned.
- Undecaprenyl-diphospho-N-acetylmuramoyl-(N-acetylglucosamine)-L-ala-D-glu-meso-2,6-diaminopimeloyl-D-ala-D-ala [cytosol] + Two linked disacharide pentapeptide murein units (uncrosslinked, middle of chain) [periplasm] -> H+ [cytosol] + Undecaprenyl diphosphate [cytosol] + Three linked disacharide pentapeptide murein units (uncrosslinked, middle of chain) [periplasm]. Murein polymerizing transglycosylase 2 (three linked units), encoded by WP_016918292.1 or WP_016921882.1 or (WP_016919243.1 and WP_016921882.1).
- Three linked disacharide pentapeptide murein units (uncrosslinked, middle of chain) -> 2 D-Alanine + Three disacharide linked murein units (pentapeptide crosslinked tetrapeptide (A2pm->D-ala) tetrapeptide corsslinked tetrapeptide (A2pm->D-ala)) (middle of chain) in the periplasm. Murein crosslinking transpeptidase 1A:(A2pm->D-ala) (periplasm), encoded by WP_016918292.1.
- H2O + Three disacharide linked murein units (pentapeptide crosslinked tetrapeptide (A2pm->D-ala) tetrapeptide corsslinked tetrapeptide (A2pm->D-ala)) (middle of chain) -> D-Alanine + Three disacharide linked murein units (tetrapeptide crosslinked tetrapeptide (A2pm->D-ala) & tetrapeptide corsslinked tetrapeptide (A2pm->D-ala)) (middle of chain) in the periplasm. Murein D,D-carboxypeptidase (murein5px4px4p) (periplasm) (EC 3.4.16.4), encoded by WP_016918299.1 or WP_016918753.1.

Genes: WP_016918292.1, WP_016918299.1, WP_016918753.1, WP_016920492.1, WP_016921882.1, WP_026016220.1, WP_085985233.1, WP_016919243.1